Organism: Ostreococcus lucimarinus
Source: MapMan bin assignment (Mercator4 X4, Ensembl Plants 39)

ISE2 helicase (1):
- OSTLU_50709 (predicted protein)

MapMan bin: RNA processing > organelle machineries > RNA splicing > plastidial RNA splicing > group-II intron splicing
Identifier: 16.10.1.1.1
Parent bin: RNA processing > organelle machineries > RNA splicing > plastidial RNA splicing
Child terms with annotated genes: RNA processing > organelle machineries > RNA splicing > plastidial RNA splicing > group-II intron splicing > ISE2 RNA helicase (1)
